Gut microbiome atlas model msp_1340: Transport
Organism: unclassified Butyricimonas (metagenomic species pangenome msp_1340)
154 reactions.
The model file names no subsystems; reactions are grouped by the subsystem or pathway that their identifiers have in BiGG, VMH, KEGG or MetaCyc, so a group may be only a fragment of its pathway.

reaction | equation | compartment | EC | gene rule | PMID
t_Cl | Cl- [boundary] <-> Cl- [cytosol] | several | - | - | -
t_Sulfate | Sulfate [boundary] <-> Sulfate [cytosol] | several | - | - | -
t_Cu2+ | Cu2+ [boundary] <-> Cu2+ [cytosol] | several | - | - | -
t_Mg | Mg [boundary] <-> Mg [cytosol] | several | - | - | -
t_Ca2+ | Ca2+ [boundary] <-> Ca2+ [cytosol] | several | - | - | -
t_NH3 | NH3 [boundary] <-> NH3 [cytosol] | several | - | - | -
t_H2O | H2O [boundary] <-> H2O [cytosol] | several | - | - | -
t_Biomass | Biomass [boundary] <-> Biomass [cytosol] | several | - | - | -
t_Butyrate | Butyrate [boundary] <-> Butyrate [cytosol] | several | - | - | -
t_D-Lactate | D-Lactate [boundary] <-> D-Lactate [cytosol] | several | - | - | -
t_Ethanol | Ethanol [boundary] <-> Ethanol [cytosol] | several | - | - | -
t_Formate | Formate [boundary] <-> Formate [cytosol] | several | - | - | -
t_H2 | H2 [boundary] <-> H2 [cytosol] | several | - | - | -
t_Nitrite | Nitrite [boundary] <-> Nitrite [cytosol] | several | - | - | -
t_Phosphate | Phosphate [boundary] <-> Phosphate [cytosol] | several | - | - | -
t_Propionate | Propionate [boundary] <-> Propionate [cytosol] | several | - | - | -
t_O2 | O2 [boundary] <-> O2 [cytosol] | several | - | - | -
t_D-Glucose | D-Glucose [boundary] <-> D-Glucose [cytosol] | several | - | - | -
t_CO2 | CO2 [boundary] <-> CO2 [cytosol] | several | - | - | -
t_Acetate | Acetate [boundary] <-> Acetate [cytosol] | several | - | - | -
t_Succinate | Succinate [boundary] <-> Succinate [cytosol] | several | - | - | -
t_(S,S)-2,3-Butanediol | (S,S)-2,3-Butanediol [boundary] <-> (S,S)-2,3-Butanediol [cytosol] | several | - | - | -
t_H2S | H2S [boundary] <-> H2S [cytosol] | several | - | - | -
t_Fe2 | Fe2+ [boundary] <-> Fe2+ [cytosol] | several | - | - | -
t_fe3 | fe3 [boundary] <-> fe3 [cytosol] | several | - | - | -
t_Acetaldehyde | Acetaldehyde [boundary] <-> Acetaldehyde [cytosol] | several | - | - | -
t_Adenosine | Adenosine [boundary] <-> Adenosine [cytosol] | several | - | - | -
t_AMP | AMP [boundary] <-> AMP [cytosol] | several | - | - | -
t_Amylotriose | Amylotriose [boundary] <-> Amylotriose [cytosol] | several | - | - | -
t_BIOT | BIOT [boundary] <-> BIOT [cytosol] | several | - | - | -
t_Choline | Choline [boundary] <-> Choline [cytosol] | several | - | - | -
t_Cytidine | Cytidine [boundary] <-> Cytidine [cytosol] | several | - | - | -
t_Cytosine | Cytosine [boundary] <-> Cytosine [cytosol] | several | - | - | -
t_DAlanine | D-Alanine [boundary] <-> D-Alanine [cytosol] | several | - | - | -
t_Deoxyadenosine | Deoxyadenosine [boundary] <-> Deoxyadenosine [cytosol] | several | - | - | -
t_Deoxycytidine | Deoxycytidine [boundary] <-> Deoxycytidine [cytosol] | several | - | - | -
t_Deoxyguanosine | Deoxyguanosine [boundary] <-> Deoxyguanosine [cytosol] | several | - | - | -
t_Deoxyinosine | Deoxyinosine [boundary] <-> Deoxyinosine [cytosol] | several | - | - | -
t_Deoxyuridine | Deoxyuridine [boundary] <-> Deoxyuridine [cytosol] | several | - | - | -
t_DRibose | D-Ribose [boundary] <-> D-Ribose [cytosol] | several | - | - | -
t_DSerine | D-Serine [boundary] <-> D-Serine [cytosol] | several | - | - | -
t_Glycerol | Glycerol [boundary] <-> Glycerol [cytosol] | several | - | - | -
t_GSH | GSH [boundary] <-> GSH [cytosol] | several | - | - | -
t_Guanine | Guanine [boundary] <-> Guanine [cytosol] | several | - | - | -
t_H2S2O3 | H2S2O3 [boundary] <-> H2S2O3 [cytosol] | several | - | - | -
t_Heme | Heme [boundary] <-> Heme [cytosol] | several | - | - | -
t_Homocysteine | Homocysteine [boundary] <-> Homocysteine [cytosol] | several | - | - | -
t_HYXN | HYXN [boundary] <-> HYXN [cytosol] | several | - | - | -
t_Inosine | Inosine [boundary] <-> Inosine [cytosol] | several | - | - | -
t_LACT | LACT [boundary] <-> LACT [cytosol] | several | - | - | -
t_LAlanine | L-Alanine [boundary] <-> L-Alanine [cytosol] | several | - | - | -
t_LArabinose | L-Arabinose [boundary] <-> L-Arabinose [cytosol] | several | - | - | -
t_LArginine | L-Arginine [boundary] <-> L-Arginine [cytosol] | several | - | - | -
t_LAsparagine | L-Asparagine [boundary] <-> L-Asparagine [cytosol] | several | - | - | -
t_LAspartate | L-Aspartate [boundary] <-> L-Aspartate [cytosol] | several | - | - | -
t_LCysteine | L-Cysteine [boundary] <-> L-Cysteine [cytosol] | several | - | - | -
t_LGlutamate | L-Glutamate [boundary] <-> L-Glutamate [cytosol] | several | - | - | -
t_LGlutamine | L-Glutamine [boundary] <-> L-Glutamine [cytosol] | several | - | - | -
t_LHistidine | L-Histidine [boundary] <-> L-Histidine [cytosol] | several | - | - | -
t_LInositol | L-Inositol [boundary] <-> L-Inositol [cytosol] | several | - | - | -
t_LIsoleucine | L-Isoleucine [boundary] <-> L-Isoleucine [cytosol] | several | - | - | -
t_LLeucine | L-Leucine [boundary] <-> L-Leucine [cytosol] | several | - | - | -
t_LLysine | L-Lysine [boundary] <-> L-Lysine [cytosol] | several | - | - | -
t_LMethionine | L-Methionine [boundary] <-> L-Methionine [cytosol] | several | - | - | -
t_LPhenylalanine | L-Phenylalanine [boundary] <-> L-Phenylalanine [cytosol] | several | - | - | -
t_LThreonine | L-Threonine [boundary] <-> L-Threonine [cytosol] | several | - | - | -
t_LTryptophan | L-Tryptophan [boundary] <-> L-Tryptophan [cytosol] | several | - | - | -
t_LTyrosine | L-Tyrosine [boundary] <-> L-Tyrosine [cytosol] | several | - | - | -
t_LValine | L-Valine [boundary] <-> L-Valine [cytosol] | several | - | - | -
t_Maltose | Maltose [boundary] <-> Maltose [cytosol] | several | - | - | -
t_Niacin | Niacin [boundary] <-> Niacin [cytosol] | several | - | - | -
t_Ornithine | Ornithine [boundary] <-> Ornithine [cytosol] | several | - | - | -
t_PPi | PPi [boundary] <-> PPi [cytosol] | several | - | - | -
t_Pyridoxol | Pyridoxol [boundary] <-> Pyridoxol [cytosol] | several | - | - | -
t_XAN | XAN [boundary] <-> XAN [cytosol] | several | - | - | -
t_5Deoxyadenosine | 5'-Deoxyadenosine [boundary] <-> 5'-Deoxyadenosine [cytosol] | several | - | - | -
t_Acetoacetate | Acetoacetate [boundary] <-> Acetoacetate [cytosol] | several | - | - | -
t_BET | BET [boundary] <-> BET [cytosol] | several | - | - | -
t_Calomide | Calomide [boundary] <-> Calomide [cytosol] | several | - | - | -
t_Carnosine | Carnosine [boundary] <-> Carnosine [cytosol] | several | - | - | -
t_Cbl | Cbl [boundary] <-> Cbl [cytosol] | several | - | - | -
t_CysGly | Cys-Gly [boundary] <-> Cys-Gly [cytosol] | several | - | - | -
t_Dulcose | Dulcose [boundary] <-> Dulcose [cytosol] | several | - | - | -
t_Glycine | Glycine [boundary] <-> Glycine [cytosol] | several | - | - | -
t_Glycolaldehyde | Glycolaldehyde [boundary] <-> Glycolaldehyde [cytosol] | several | - | - | -
t_LProline | L-Proline [boundary] <-> L-Proline [cytosol] | several | - | - | -
t_Maltohexaose | Maltohexaose [boundary] <-> Maltohexaose [cytosol] | several | - | - | -
t_Methanol | Methanol [boundary] <-> Methanol [cytosol] | several | - | - | -
t_NAcetylDglucosamine | N-Acetyl-D-glucosamine [boundary] <-> N-Acetyl-D-glucosamine [cytosol] | several | - | - | -
t_PM | PM [boundary] <-> PM [cytosol] | several | - | - | -
t_Putrescine | Putrescine [boundary] <-> Putrescine [cytosol] | several | - | - | -
t_Pyridoxal | Pyridoxal [boundary] <-> Pyridoxal [cytosol] | several | - | - | -
t_Riboflavin | Riboflavin [boundary] <-> Riboflavin [cytosol] | several | - | - | -
t_Sorbitol | Sorbitol [boundary] <-> Sorbitol [cytosol] | several | - | - | -
t_Spermidine | Spermidine [boundary] <-> Spermidine [cytosol] | several | - | - | -
t_Sucrose | Sucrose [boundary] <-> Sucrose [cytosol] | several | - | - | -
t_Taurine | Taurine [boundary] <-> Taurine [cytosol] | several | - | - | -
t_Thiamin | Thiamin [boundary] <-> Thiamin [cytosol] | several | - | - | -
t_TRHL | TRHL [boundary] <-> TRHL [cytosol] | several | - | - | -
t_Uracil | Uracil [boundary] <-> Uracil [cytosol] | several | - | - | -
t_Uridine | Uridine [boundary] <-> Uridine [cytosol] | several | - | - | -
t_Mn2+ | Mn2+ [boundary] <-> Mn2+ [cytosol] | several | - | - | -
t_Formaldehyde | Formaldehyde [boundary] <-> Formaldehyde [cytosol] | several | - | - | -
t_Fumarate | Fumarate [boundary] <-> Fumarate [cytosol] | several | - | - | -
t_Oxidized glutathione | Oxidized glutathione [boundary] <-> Oxidized glutathione [cytosol] | several | - | - | -
t_Adenine | Adenine [boundary] <-> Adenine [cytosol] | several | - | - | -
t_Nicotinamide | Nicotinamide [boundary] <-> Nicotinamide [cytosol] | several | - | - | -
t_4-Hydroxybenzoate | 4-Hydroxybenzoate [boundary] <-> 4-Hydroxybenzoate [cytosol] | several | - | - | -
t_Co2+ | Co2+ [boundary] <-> Co2+ [cytosol] | several | - | - | -
t_D-Glutamate | D-Glutamate [boundary] <-> D-Glutamate [cytosol] | several | - | - | -
t_Chorismate | Chorismate [boundary] <-> Chorismate [cytosol] | several | - | - | -
t_Folate | Folate [boundary] <-> Folate [cytosol] | several | - | - | -
t_Siroheme | Siroheme [boundary] <-> Siroheme [cytosol] | several | - | - | -
t_Menaquinone 7 | Menaquinone 7 [boundary] <-> Menaquinone 7 [cytosol] | several | - | - | -
rxn13727: NADH dehydrogenase (menaquinone-7 & 4 protons) | NADH [cytosol] + 5 H+ [cytosol] + Menaquinone 7 [cytosol] -> NAD [cytosol] + mql7 [cytosol] + 4 H+ [extracellularC] | several | 1.6.5.3 | - | -
rxn12665: NADH dehydrogenase (Menaquinone 7 & 2 protons) | NADH [cytosol] + 3 H+ [cytosol] + Menaquinone 7 [cytosol] -> NAD [cytosol] + mql7 [cytosol] + 2 H+ [extracellularC] | several | - | - | -
t_2-Demethylmenaquinone 8 | 2-Demethylmenaquinone 8 [boundary] <-> 2-Demethylmenaquinone 8 [cytosol] | several | - | - | -
rxn08974: NADH dehydrogenase (demethylmenaquinone-8 & 3 protons) (periplasm) | NADH [cytosol] + 2-Demethylmenaquinone 8 [cytosol] + H+ [extracellularC] -> NAD [cytosol] + 2-Demethylmenaquinol 8 [cytosol] | several | 1.6.5.3 | - | -
rxn10124: NADH dehydrogenase (demethylmenaquinone-8 & 2.8 protons) | NADH [cytosol] + 3.8 H+ [cytosol] + 2-Demethylmenaquinone 8 [cytosol] -> NAD [cytosol] + 2-Demethylmenaquinol 8 [cytosol] + 2.8 H+ [extracellularC] | several | 1.6.5.3 | - | -
t_Menaquinone 8 | Menaquinone 8 [boundary] <-> Menaquinone 8 [cytosol] | several | - | - | -
rxn08973: NADH dehydrogenase (menaquinone-8 & 3 protons) (periplasm) | NADH [cytosol] + 4 H+ [cytosol] + Menaquinone 8 [cytosol] -> NAD [cytosol] + Menaquinol 8 [cytosol] + 3 H+ [extracellularC] | several | 1.6.5.3 | - | -
rxn10123: NADH dehydrogenase (menaquinone-8 & 2 protons) | NADH [cytosol] + 3 H+ [cytosol] + Menaquinone 8 [cytosol] -> NAD [cytosol] + Menaquinol 8 [cytosol] + 2 H+ [extracellularC] | several | 1.6.5.3 | - | -
t_Ubiquinone-8 | Ubiquinone-8 [boundary] <-> Ubiquinone-8 [cytosol] | several | - | - | -
t_2-Oxobutyrate | 2-Oxobutyrate [boundary] <-> 2-Oxobutyrate [cytosol] | several | - | - | -
t_3MOP | 3MOP [boundary] <-> 3MOP [cytosol] | several | - | - | -
t_ABEE | ABEE [boundary] <-> ABEE [cytosol] | several | - | - | -
t_Neu5Ac | Neu5Ac [boundary] <-> Neu5Ac [cytosol] | several | - | - | -
t_Glycerol-3-phosphate | Glycerol-3-phosphate [boundary] <-> Glycerol-3-phosphate [cytosol] | several | - | - | -
t_H+ | H+ [boundary] <-> H+ [cytosol] | several | - | - | -
t_indol | indol [boundary] <-> indol [cytosol] | several | - | - | -
t_Nicotinamide ribonucleotide | Nicotinamide ribonucleotide [boundary] <-> Nicotinamide ribonucleotide [cytosol] | several | - | - | -
t_PAN | PAN [boundary] <-> PAN [cytosol] | several | - | - | -
t_Pyridoxal phosphate | Pyridoxal phosphate [boundary] <-> Pyridoxal phosphate [cytosol] | several | - | - | -
t_Zn2+ | Zn2+ [boundary] <-> Zn2+ [cytosol] | several | - | - | -
t_1,2-Diacyl-sn-glycerol dioctadecanoyl | 1,2-Diacyl-sn-glycerol dioctadecanoyl [boundary] <-> 1,2-Diacyl-sn-glycerol dioctadecanoyl [cytosol] | several | - | - | -
t_meso-2,6-Diaminopimelate | meso-2,6-Diaminopimelate [boundary] <-> meso-2,6-Diaminopimelate [cytosol] | several | - | - | -
t_L-Serine | L-Serine [boundary] <-> L-Serine [cytosol] | several | - | - | -
t_D-Fructose | D-Fructose [boundary] <-> D-Fructose [cytosol] | several | - | - | -
t_D-Mannose | D-Mannose [boundary] <-> D-Mannose [cytosol] | several | - | - | -
t_beta D-Galactose | beta D-Galactose [boundary] <-> beta D-Galactose [cytosol] | several | - | - | -
t_L-Fucose | L-Fucose [boundary] <-> L-Fucose [cytosol] | several | - | - | -
t_Starch | Starch [boundary] <-> Starch [cytosol] | several | - | - | -
t_octanoate | octanoate [boundary] <-> octanoate [cytosol] | several | - | - | -
t_Melibiose | Melibiose [boundary] <-> Melibiose [cytosol] | several | - | - | -
t_Amylose | Amylose [boundary] <-> Amylose [cytosol] | several | - | - | -
t_Raffinose_Melitose | Melitose [boundary] <-> Melitose [cytosol] | several | - | - | -
t_Isovaleric_acid | Isovaleric acid [boundary] <-> Isovaleric acid [cytosol] | several | - | - | -
t_H2O2 | H2O2 [boundary] <-> H2O2 [cytosol] | several | - | - | -
rxn08972: NADH dehydrogenase (ubiquinone-8 & 3 protons) (periplasm) | NADH [cytosol] + 4 H+ [cytosol] + Ubiquinone-8 [cytosol] -> NAD [cytosol] + Ubiquinol-8 [cytosol] + 3 H+ [extracellularC] | several | 1.6.5.3 | - | -
rxn06111: NADH:ubiquinone oxidoreductase | QH2 [cytosol] -> Q [cytosol] + 2 H+ [extracellularC] | several | 1.6.5.3, 1.6.99.3 | - | -
rxn13726: NADH dehydrogenase (ubiquinone-8 & 4 protons) | NADH [cytosol] + 5 H+ [cytosol] + Ubiquinone-8 [cytosol] -> NAD [cytosol] + Ubiquinol-8 [cytosol] + 4 H+ [extracellularC] | several | 1.6.5.3 | - | -
rxn13729: NADH dehydrogenase (methylmenaquinone-7 & 4 protons) | NADH [cytosol] + 5 H+ [cytosol] + methylmenaquinone 7 [cytosol] -> NAD [cytosol] + methymenaquinol 7 [cytosol] + 4 H+ [extracellularC] | several | 1.6.5.3 | - | -
rxn10122: NADH dehydrogenase (ubiquinone-8 & 3.5 protons) | NADH [cytosol] + 4.5 H+ [cytosol] + Ubiquinone-8 [cytosol] -> NAD [cytosol] + Ubiquinol-8 [cytosol] + 3.5 H+ [extracellularC] | several | 1.6.5.3 | - | -
t_Sulfite | Sulfite [boundary] <-> Sulfite [cytosol] | several | - | - | -